One subsystem of Aeromonas_bestiarum_S11_bc11__testmultiplegenomes_RAST_fbamodel_SEED_model (TheMEMOLab/SalmonMicrobialGenomeAtlas_SMGA), a genome-scale metabolic model of Aeromonas bestiarum: 13 reactions and 15 genes.
The model file names no subsystems; reactions are grouped by the subsystem or pathway that their identifiers have in BiGG, VMH, KEGG or MetaCyc, so a group may be only a fragment of its pathway.

1. phosphoenolpyruvate N acetyl D mannosamine C 1 carboxyvinyltransferase phosphate hydrolysing 2 carboxy 2 oxoethyl forming, EC 2.5.1.56, 4.1.3.19
   H2O + Phosphoenolpyruvate + N-Acetyl-D-mannosamine -> Phosphate + Neu5Ac  (cytosol_0)
   Genes: Aeromonas_bestiarum_S11_bc11__testmultiplegenomes.RAST.CDS.3017

2. UDP-N-acetylmuramate:NADP+ oxidoreductase, EC 1.1.1.158, 1.3.1.98
   NADP + UDP-MurNAc <-> NADPH + H+ + UDP-N-acetylglucosamine enolpyruvate  (cytosol_0)
   Genes: Aeromonas_bestiarum_S11_bc11__testmultiplegenomes.RAST.CDS.654

3. chitobiose N acetylglucosaminohydrolase, EC 3.2.1.52
   H2O + Chitobiose -> 2 N-Acetyl-D-glucosamine  (cytosol_0)
   Genes: Aeromonas_bestiarum_S11_bc11__testmultiplegenomes.RAST.CDS.3304 or Aeromonas_bestiarum_S11_bc11__testmultiplegenomes.RAST.CDS.1602 or Aeromonas_bestiarum_S11_bc11__testmultiplegenomes.RAST.CDS.1603

4. ATP:N-acetyl-D-glucosamine 6-phosphotransferase, EC 2.7.1.59
   ATP + N-Acetyl-D-glucosamine -> ADP + H+ + N-Acetyl-D-glucosamine 6-phosphate  (cytosol_0)
   Genes: Aeromonas_bestiarum_S11_bc11__testmultiplegenomes.RAST.CDS.3601

5. N-Acetyl-D-glucosamine-6-phosphate amidohydrolase, EC 3.5.1.25
   H2O + N-Acetyl-D-glucosamine 6-phosphate <-> Acetate + D-Glucosamine phosphate  (cytosol_0)
   Genes: Aeromonas_bestiarum_S11_bc11__testmultiplegenomes.RAST.CDS.3307 or Aeromonas_bestiarum_S11_bc11__testmultiplegenomes.RAST.CDS.1172

6. D glucosamine 6 phosphate aminohydrolase ketol isomerizing, EC 3.5.99.6
   H2O + D-Glucosamine phosphate -> NH3 + D-fructose-6-phosphate  (cytosol_0)
   Genes: Aeromonas_bestiarum_S11_bc11__testmultiplegenomes.RAST.CDS.3306

7. D-Glucosamine 1-phosphate 1,6-phosphomutase, EC 5.4.2.10
   D-Glucosamine1-phosphate <-> D-Glucosamine phosphate  (cytosol_0)
   Genes: Aeromonas_bestiarum_S11_bc11__testmultiplegenomes.RAST.CDS.1401

8. rxn07473, EC 1.1.1.305
   NAD + UDPglucuronate -> NADH + CO2 + UDP-L-Ara4O  (cytosol_0)
   Genes: Aeromonas_bestiarum_S11_bc11__testmultiplegenomes.RAST.CDS.1371

9. rxn07474, EC 2.6.1.87, 2.6.1.92
   L-Glutamate + UDP-L-Ara4O <-> 2-Oxoglutarate + UDP-L-Ara4N  (cytosol_0)
   Genes: Aeromonas_bestiarum_S11_bc11__testmultiplegenomes.RAST.CDS.1373 or Aeromonas_bestiarum_S11_bc11__testmultiplegenomes.RAST.CDS.1374

10. rxn07475, EC 2.1.2.13
   10-Formyltetrahydrofolate + UDP-L-Ara4N <-> H+ + Tetrahydrofolate + UDP-L-Ara4FN  (cytosol_0)
   Genes: Aeromonas_bestiarum_S11_bc11__testmultiplegenomes.RAST.CDS.1371

11. Acetyl-CoA:D-glucosamine-1-phosphate N-acetyltransferase, EC 2.3.1.157
   Acetyl-CoA + D-Glucosamine1-phosphate -> CoA + H+ + N-Acetyl-D-glucosamine1-phosphate  (cytosol_0)
   Genes: Aeromonas_bestiarum_S11_bc11__testmultiplegenomes.RAST.CDS.391 and Aeromonas_bestiarum_S11_bc11__testmultiplegenomes.RAST.CDS.391

12. UTP:N-acetyl-alpha-D-glucosamine-1-phosphate uridylyltransferase, EC 2.7.7.23
   UTP + N-Acetyl-D-glucosamine1-phosphate -> PPi + UDP-N-acetylglucosamine  (cytosol_0)
   Genes: Aeromonas_bestiarum_S11_bc11__testmultiplegenomes.RAST.CDS.391 and Aeromonas_bestiarum_S11_bc11__testmultiplegenomes.RAST.CDS.391

13. Phosphoenolpyruvate UDP N acetyl D glucosamine 1 carboxyvinyl transferase, EC 2.5.1.7
   UDP-N-acetylglucosamine + Phosphoenolpyruvate -> Phosphate + UDP-N-acetylglucosamine enolpyruvate  (cytosol_0)
   Genes: Aeromonas_bestiarum_S11_bc11__testmultiplegenomes.RAST.CDS.757

Genes: Aeromonas_bestiarum_S11_bc11__testmultiplegenomes.RAST.CDS.1373, Aeromonas_bestiarum_S11_bc11__testmultiplegenomes.RAST.CDS.1374, Aeromonas_bestiarum_S11_bc11__testmultiplegenomes.RAST.CDS.3307, Aeromonas_bestiarum_S11_bc11__testmultiplegenomes.RAST.CDS.1172, Aeromonas_bestiarum_S11_bc11__testmultiplegenomes.RAST.CDS.3017, Aeromonas_bestiarum_S11_bc11__testmultiplegenomes.RAST.CDS.3306, Aeromonas_bestiarum_S11_bc11__testmultiplegenomes.RAST.CDS.654, Aeromonas_bestiarum_S11_bc11__testmultiplegenomes.RAST.CDS.757, Aeromonas_bestiarum_S11_bc11__testmultiplegenomes.RAST.CDS.3304, Aeromonas_bestiarum_S11_bc11__testmultiplegenomes.RAST.CDS.1602, Aeromonas_bestiarum_S11_bc11__testmultiplegenomes.RAST.CDS.1603, Aeromonas_bestiarum_S11_bc11__testmultiplegenomes.RAST.CDS.1371, Aeromonas_bestiarum_S11_bc11__testmultiplegenomes.RAST.CDS.391, Aeromonas_bestiarum_S11_bc11__testmultiplegenomes.RAST.CDS.3601, Aeromonas_bestiarum_S11_bc11__testmultiplegenomes.RAST.CDS.1401

Subsystem: Amino sugar and nucleotide sugar metabolism